Organism: Olea europaea var. sylvestris

Inferred computationally, by protein orthology, from the curated rice pathway; names of forms and residue numbers follow that pathway's proteins.

Steps in order:

(1) 2-dehydro-3-deoxyphosphoheptonate aldolase
Reaction: D-erythrose-4-phosphate + H2O + PEP => 3-deoxy-D-arabino-heptulosonate-7-phosphate + Pi
Takes place in: plastid stroma
Catalyst: 3-deoxy-7-phosphoheptulonate synthase, 3-deoxy-7-phosphoheptulonate synthase activity (EC 2.5.1.54)
Where:
  PEP = phosphonatoenolpyruvate
  3-deoxy-D-arabino-heptulosonate-7-phosphate = 7-phospho-2-dehydro-3-deoxy-D-arabino-heptonic acid
  3-deoxy-7-phosphoheptulonate synthase = any of Homologues of phospho-2-dehydro-3-deoxyheptonate aldolase (LOC_OS03G27230.1), Homologues of phospho-2-dehydro-3-deoxyheptonate aldolase (LOC_OS08G37790.1)
  Homologues of phospho-2-dehydro-3-deoxyheptonate aldolase (LOC_OS03G27230.1) = any of OE9A029483, OE9A053629
  Homologues of phospho-2-dehydro-3-deoxyheptonate aldolase (LOC_OS08G37790.1) = any of OE9A009255, OE9A057888, OE9A096521, OE9A076685, OE9A031759, OE9A053013
Followed by: step 2

(2) 3-dehydroquinate synthase
Reaction: 3-deoxy-D-arabino-heptulosonate-7-phosphate => 3DHQ + Pi
Takes place in: plastid stroma
Catalyst: OE9A099552, 3-dehydroquinate synthase activity (EC 4.2.3.4)
Where:
  3DHQ = 3-dehydroquinate
Followed by: step 3

(3) 3-dehydroquinate dehydratase
Reaction: 3DHQ => 3-dehydro-shikimate + H2O
Takes place in: plastid stroma
Catalyst: Homologues of bifunctional 3-dehydroquinate dehydratase/shikimate dehydrogenase,chloroplast precursor (LOC_OS01G27750.1), 3-dehydroquinate dehydratase activity (EC 4.2.1.10)
Where:
  3-dehydro-shikimate = 3-dehydroshikimic acid
  Homologues of bifunctional 3-dehydroquinate dehydratase/shikimate dehydrogenase,chloroplast precursor (LOC_OS01G27750.1) = any of OE9A010091, OE9A047603, OE9A095195
Followed by: step 4

(4) Shikimate 5-dehydrogenase
Reaction: 3-dehydro-shikimate + NADPH => SKM + NADP+
Takes place in: plastid stroma
Catalyst: Homologues of bifunctional 3-dehydroquinate dehydratase/shikimate dehydrogenase,chloroplast precursor (LOC_OS01G27750.1), shikimate 3-dehydrogenase (NADP+) activity (EC 1.1.1.25)
Where:
  SKM = shikimic acid
Followed by: step 5

(5) shikimate-kinase
Reaction: SKM + ATP => SKMP + ADP
Takes place in: plastid stroma
Catalyst: Shikimate kinase, shikimate kinase activity (EC 2.7.1.71)
Where:
  SKMP = 3-phosphoshikimic acid
  Shikimate kinase = any of Homologues of shikimate kinase (LOC_OS04G54800.1), Homologues of expressed protein//shikimate kinase (LOC_OS02G46220.1), OE9A053871, Homologues of CS domain containing protein (LOC_OS10G42700.1)
  Homologues of shikimate kinase (LOC_OS04G54800.1) = any of OE9A020877, OE9A071210
  Homologues of expressed protein//shikimate kinase (LOC_OS02G46220.1) = any of OE9A023999, OE9A043368, OE9A024184
  Homologues of CS domain containing protein (LOC_OS10G42700.1) = any of OE9A107524, OE9A053707
Followed by: step 6

(6) 3-phosphoshikimate 1-carboxyvinyltransferase
Reaction: SKMP + PEP => 5-enolpyruvyl-shikimate-3-phosphate + Pi
Takes place in: plastid stroma
Catalyst: Homologues of 3-phosphoshikimate 1-carboxyvinyltransferase (LOC_OS06G04280.1), 3-phosphoshikimate 1-carboxyvinyltransferase activity (EC 2.5.1.19)
Where:
  5-enolpyruvyl-shikimate-3-phosphate = 5-O-(1-carboxyvinyl)-3-phosphoshikimic acid
  Homologues of 3-phosphoshikimate 1-carboxyvinyltransferase (LOC_OS06G04280.1) = any of OE9A084201, OE9A060430, OE9A095945
Followed by: step 7

(7) Chorismate synthase
Reaction: 5-enolpyruvyl-shikimate-3-phosphate + Pi => CRSM
Takes place in: plastid stroma
Catalyst: Homologues of chorismate synthase 2 (LOC_OS03G14990.1), chorismate synthase activity (EC 4.2.3.5)
Where:
  CRSM = chorismic acid
  Homologues of chorismate synthase 2 (LOC_OS03G14990.1) = any of OE9A087911, OE9A058229, OE9A014691

Members (26): OE9A009255, OE9A010091, OE9A014691, OE9A020877, OE9A023999, OE9A024184, OE9A029483, OE9A031759, OE9A043368, OE9A047603, OE9A053013, OE9A053629, OE9A053707, OE9A053871, OE9A057888, OE9A058229, OE9A060430, OE9A071210, OE9A076685, OE9A084201, OE9A087911, OE9A095195, OE9A095945, OE9A096521, OE9A099552, OE9A107524

These steps make up the pathway: Chorismate biosynthesis
Plant Reactome R-OES-1119430; GO: chorismate biosynthetic process (GO:0009423)

Part of: Amino acid biosynthesis